# Bacterial chemotaxis - Thalassomonas viridans
KEGG pathway tvd02030
Organism: Thalassomonas viridans (Prokaryotes > Bacteria > other Gammaproteobacteria > Thalassomonas)
Genes are placed on KEGG's reference pathway by orthology. The organism may not use every step.
Class: Cellular Processes > Cell motility

Chemotaxis is the process by which cells sense chemical gradients in their environment and then move towards more favorable conditions. In chemotaxis, events at the receptors control autophosphorylation of the CheA histidine kinase, and the phosphohistidine is the substrate for the response regulator CheY, which catalyzes the transfer of the phosphoryl group to a conserved aspartate. The resulting CheY-P can interact with the switch mechanism in the motor. This interaction causes a change in behavior, such as in direction or speed of rotation of flagella.

Interactions and regulation (reference wiring, genes placed by orthology)
SG34_005760 [cheA]/SG34_016525 [cheA]/SG34_021730 [cheA] activates cheY group (cheY, SG34_005750 [cheY], SG34_006705 [cheY], SG34_016530 [cheY], SG34_019440 [cheY]), SG34_005785 [cheB]/SG34_016485 [cheB]/SG34_021725 [cheB] and SG34_021950 [cheV] by phosphorylation.
SG34_005785 [cheB]/SG34_016485 [cheB]/SG34_021725 [cheB] activates and inhibits SG34_002495 [mcp] group (SG34_002495 [mcp], SG34_005745 [mcp], SG34_005765 [mcp], SG34_005790 [mcp], SG34_006470 [mcp], SG34_007760 [mcp], SG34_012515 [mcp], SG34_013975 [mcp], SG34_014345 [mcp], SG34_015320 [mcp], SG34_016480 [mcp], SG34_018775 [mcp], SG34_018780 [mcp], SG34_018940 [mcp], SG34_023520 [mcp], SG34_023755 [mcp], SG34_024075 [mcp], SG34_025455 [mcp], SG34_025790 [mcp], SG34_026525 [mcp], SG34_026750 [mcp], SG34_026945 [mcp], SG34_027900 [mcp], SG34_028245 [mcp], SG34_028865 [mcp], SG34_028950 [mcp], SG34_029745 [mcp]) and SG34_005860 [aer]/SG34_006245 [aer]/SG34_010375 [aer] by demethylation.
SG34_005860 [aer]/SG34_006245 [aer]/SG34_010375 [aer] activates the complex of SG34_005770 [cheW] group (SG34_005770 [cheW], SG34_016515 [cheW], SG34_016520 [cheW], SG34_021700 [cheW], SG34_021705 [cheW]) + SG34_005760 [cheA]/SG34_016525 [cheA]/SG34_021730 [cheA].
SG34_002495 [mcp] group activates the complex of SG34_005770 [cheW] group + SG34_005760 [cheA]/SG34_016525 [cheA]/SG34_021730 [cheA].
cheY group acts indirectly on the complex of fliN + fliM + fliG.
cheY group dissociates from SG34_002280 [cheC].
SG34_002280 [cheC] binds cheD/SG34_005780 [cheD].
cheD/SG34_005780 [cheD] activates SG34_002495 [mcp] group and SG34_005860 [aer]/SG34_006245 [aer]/SG34_010375 [aer].
The complex of fliN + fliM + fliG acts indirectly on the complex of pomA/motA/SG34_021720 [motA] + SG34_006080 [motB] group (SG34_006080 [motB], SG34_021715 [motB], SG34_028530 [motB], SG34_032790 [motB]).
SG34_005775 [cheR]/SG34_016495 [cheR]/SG34_021945 [cheR] activates and inhibits SG34_002495 [mcp] group and SG34_005860 [aer]/SG34_006245 [aer]/SG34_010375 [aer] by methylation.
SG34_021735 [cheZ] inhibits cheY group by dephosphorylation.
SG34_025350 [cheX] inhibits cheY group by dephosphorylation.
fliN inhibits cheY group by dephosphorylation.
D-Ribose activates SG34_020585 [rbsB].

Genes
SG34_002280: chemotaxis protein CheC [K03410]
SG34_002495: methyl-accepting chemotaxis protein [K03406]
SG34_005745: hypothetical protein [K03406]
SG34_005750: response regulator [K03413]
SG34_005760: chemotaxis protein CheA [K03407; EC 2.7.13.3]
SG34_005765: methyl-accepting chemotaxis protein [K03406]
SG34_005770: chemotaxis protein CheW [K03408]
SG34_005775: protein-glutamate O-methyltransferase CheR [K00575; EC 2.1.1.80]
SG34_005780: chemotaxis protein CheD [K03411; EC 3.5.1.44]
SG34_005785: chemotaxis response regulator protein-glutamate methylesterase [K03412; EC 3.1.1.61, 3.5.1.44]
SG34_005790: methyl-accepting chemotaxis protein [K03406]
SG34_005860: methyl-accepting chemotaxis protein [K03776]
pomA (SG34_006075): flagellar motor protein PomA [K02556]
SG34_006080: flagellar motor protein MotB [K02557]
SG34_006245: PAS domain S-box protein [K03776]
SG34_006470: methyl-accepting chemotaxis protein [K03406]
SG34_006705: response regulator [K03413]
SG34_007760: methyl-accepting chemotaxis protein [K03406]
SG34_010375: methyl-accepting chemotaxis protein [K03776]
SG34_012515: methyl-accepting chemotaxis protein [K03406]
SG34_013975: methyl-accepting chemotaxis protein [K03406]
SG34_014345: methyl-accepting chemotaxis protein [K03406]
SG34_015320: methyl-accepting chemotaxis protein [K03406]
SG34_016480: chemotaxis protein [K03406]
SG34_016485: chemotaxis response regulator protein-glutamate methylesterase [K03412; EC 3.1.1.61, 3.5.1.44]
cheD (SG34_016490): chemoreceptor glutamine deamidase CheD [K03411; EC 3.5.1.44]
SG34_016495: protein-glutamate O-methyltransferase CheR [K00575; EC 2.1.1.80]
SG34_016515: purine-binding chemotaxis protein CheW [K03408]
SG34_016520: purine-binding chemotaxis protein CheW [K03408]
SG34_016525: chemotaxis protein CheA [K03407; EC 2.7.13.3]
SG34_016530: response regulator [K03413]
SG34_018775: PAS domain S-box protein [K03406]
SG34_018780: methyl-accepting chemotaxis protein [K03406]
SG34_018940: methyl-accepting chemotaxis protein [K03406]
SG34_019440: response regulator [K03413]
SG34_020585: substrate-binding domain-containing protein [K10439]
SG34_021700: chemotaxis protein CheW [K03408]
SG34_021705: chemotaxis protein CheW [K03408]
SG34_021715: OmpA family protein [K02557]
SG34_021720: flagellar motor protein [K02556]
SG34_021725: chemotaxis response regulator protein-glutamate methylesterase [K03412; EC 3.1.1.61, 3.5.1.44]
SG34_021730: chemotaxis protein CheA [K03407; EC 2.7.13.3]
SG34_021735: protein phosphatase CheZ [K03414]
cheY (SG34_021740): chemotaxis response regulator CheY [K03413]
fliN (SG34_021790): flagellar motor switch protein FliN [K02417]
fliM (SG34_021795): flagellar motor switch protein FliM [K02416]
fliG (SG34_021825): flagellar motor switch protein FliG [K02410]
SG34_021945: protein-glutamate O-methyltransferase CheR [K00575; EC 2.1.1.80]
SG34_021950: chemotaxis protein CheV [K03415]
SG34_023520: methyl-accepting chemotaxis protein [K03406]
SG34_023755: methyl-accepting chemotaxis protein [K03406]
SG34_024075: methyl-accepting chemotaxis protein [K03406]
SG34_025350: chemotaxis protein CheX [K03409]
SG34_025455: HAMP domain-containing protein [K03406]
SG34_025790: methyl-accepting chemotaxis protein [K03406]
SG34_026525: methyl-accepting chemotaxis protein [K03406]
SG34_026750: methyl-accepting chemotaxis protein [K03406]
SG34_026945: HAMP domain-containing protein [K03406]
SG34_027900: methyl-accepting chemotaxis protein [K03406]
SG34_028245: methyl-accepting chemotaxis protein [K03406]
fliN (SG34_028280): flagellar motor switch protein FliN [K02417]
fliG (SG34_028315): flagellar motor switch protein FliG [K02410]
motA (SG34_028525): flagellar motor stator protein MotA [K02556]
SG34_028530: OmpA family protein [K02557]
SG34_028865: methyl-accepting chemotaxis protein [K03406]
SG34_028950: methyl-accepting chemotaxis protein [K03406]
cheD (SG34_029740): chemoreceptor glutamine deamidase CheD [K03411; EC 3.5.1.44]
SG34_029745: methyl-accepting chemotaxis protein [K03406]
SG34_032790: OmpA family protein [K02557]
motA (SG34_032795): flagellar motor stator protein MotA [K02556]

Compounds on the reference map, across all species
L-Aspartate; Dipeptide; D-Ribose; D-Galactose; Maltose; Serine

Related pathways
Flagellar assembly
